Organism: Sphingomonas suaedae. Proteins placed by automatic annotation (unreviewed entries).

Sub-pathway: glutaryl-CoA from L-lysine
Step 6 of 6: dihydrolipoyllysine-residue succinyltransferase (EC 2.3.1.61). Genes: odhB (FPZ54_09695, A0A518RFM6)
  N(6)-[(R)-dihydrolipoyl]-L-lysyl-[protein] + succinyl-CoA = N(6)-[(R)-S(8)-succinyldihydrolipoyl]-L-lysyl-[protein] + CoA [RHEA:15213]

Pathway: L-lysine degradation via saccharopine pathway (amino-acid degradation) in Sphingomonas suaedae.
